Pyridoxine 5'-phosphate biosynthesis in Klebsiella aerogenes KCTC 2190

Class: Cofactor biosynthesis. Proteins placed by automatic annotation (unreviewed entries).

Sub-pathway: pyridoxine 5'-phosphate from D-erythrose 4-phosphate
Step 1 of 5: erythrose-4-phosphate dehydrogenase (EC 1.2.1.72). Genes: epd (EAE_02970, A0A0H3FL37)
  D-erythrose 4-phosphate + NAD(+) + H2O = 4-phospho-D-erythronate + NADH + 2 H(+) [RHEA:12056]
Step 2 of 5: 4-phosphoerythronate dehydrogenase (EC 1.1.1.290). Genes: pdxB (EAE_24600, A0A0H3FVH7)
  4-phospho-D-erythronate + NAD(+) = (R)-3-hydroxy-2-oxo-4-phosphooxybutanoate + NADH + H(+) [RHEA:18829]
Step 3 of 5: phosphoserine transaminase (EC 2.6.1.52). Genes: serC (EAE_15140, A0A0H3FQS4)
  O-phospho-L-serine + 2-oxoglutarate = 3-phosphooxypyruvate + L-glutamate [RHEA:14329]
  4-(phosphooxy)-L-threonine + 2-oxoglutarate = (R)-3-hydroxy-2-oxo-4-phosphooxybutanoate + L-glutamate [RHEA:16573]
Step 4 of 5: 4-hydroxythreonine-4-phosphate dehydrogenase (EC 1.1.1.262). Genes: pdxA (EAE_11030, A0A0H3FNV5)
  4-(phosphooxy)-L-threonine + NAD(+) = 3-amino-2-oxopropyl phosphate + CO2 + NADH [RHEA:32275]
Step 5 of 5: pyridoxine 5'-phosphate synthase (EC 2.6.99.2). Genes: pdxJ (EAE_00915, A0A0H3FJY6)
  3-amino-2-oxopropyl phosphate + 1-deoxy-D-xylulose 5-phosphate = pyridoxine 5'-phosphate + phosphate + 2 H2O + H(+) [RHEA:15265]
